One subsystem of EMBL GEMs Pontibacter lucknowensis DM9, a genome-scale metabolic model of Pontibacter lucknowensis DM9: 69 reactions and 4 genes.
The model file names no subsystems; reactions are grouped by the subsystem or pathway that their identifiers have in BiGG, VMH, KEGG or MetaCyc, so a group may be only a fragment of its pathway.

- Acetate [extracellular space] ⇌ Acetate [periplasm]. Acetate transport via diffusion (extracellular to periplasm), encoded by WP_076422921.1 or WP_083674229.1.
- Adenine [extracellular space] ⇌ Adenine [periplasm]. Adenine transport via diffusion (extracellular to periplasm), no gene assigned.
- D-Alanyl-D-alanine [extracellular space] ⇌ D-Alanyl-D-alanine [periplasm]. D-alanyl-D-alanine (DalaDala) transport via diffusion (extracellular to periplasm), no gene assigned.
- L-Asparagine [extracellular space] ⇌ L-Asparagine [periplasm]. L-asparagine transport via diffusion (extracellular to periplasm), no gene assigned.
- Arsenite [extracellular space] ⇌ Arsenite [periplasm]. Arsenite transport via diffusion (extracellular to periplasm), no gene assigned.
- Butyrate (n-C4:0) [extracellular space] ⇌ Butyrate (n-C4:0) [periplasm]. Butyrate transport via diffusion (extracellular to periplasm), encoded by WP_076422921.1 or WP_083674229.1.
- Calcium [extracellular space] ⇌ Calcium [periplasm]. Calcium (Ca+2) transport via diffusion (extracellular to periplasm) (EC 3.6.3.8), encoded by WP_076422921.1 or WP_083674229.1.
- Cadmium [extracellular space] ⇌ Cadmium [periplasm]. Cadmium (Cd+2) transport via diffusion (extracellular to periplasm), encoded by WP_076422921.1 or WP_083674229.1.
- Cys-Gly [extracellular space] ⇌ Cys-Gly [periplasm]. L-Cysteinylglycine transport via diffusion (extracellular to periplasm), no gene assigned.
- Choline [extracellular space] ⇌ Choline [periplasm]. Choline transport via diffusion (extracellular to periplasm), no gene assigned.
- Cellobiose [extracellular space] ⇌ Cellobiose [periplasm]. Cellobiose transport transport via diffusion extracellular to periplasm, encoded by WP_076421825.1.
- Cellobiose [periplasm] → Cellobiose [cytosol]. Cellobiose transport via permease, no gene assigned.
- Chloride [extracellular space] ⇌ Chloride [periplasm]. Chloride (Cl-1) transport via diffusion (extracellular to periplasm), encoded by WP_076422921.1 or WP_083674229.1.
- CO2 [extracellular space] ⇌ CO2 [periplasm]. CO2 transport via diffusion (extracellular to periplasm), encoded by WP_076422921.1 or WP_083674229.1.
- Co2+ [extracellular space] ⇌ Co2+ [periplasm]. Cobalt (Co+2) transport via diffusion (extracellular to periplasm), encoded by WP_076422921.1 or WP_083674229.1.
- Cu2+ [extracellular space] ⇌ Cu2+ [periplasm]. Copper (Cu+2) transport via diffusion (extracellular to periplasm), encoded by WP_076422921.1 or WP_083674229.1.
- L-Cysteine [extracellular space] ⇌ L-Cysteine [periplasm]. L-cysteine transport via diffusion (extracellular to periplasm), no gene assigned.
- D Arabinose [extracellular space] ⇌ D Arabinose [periplasm]. D-arabinose transport via diffusion (extracellular to periplasm), encoded by WP_076421825.1.
- Decanoate (n-C10:0) [extracellular space] ⇌ Decanoate (n-C10:0) [periplasm]. Decanoate transport via diffusion (extracellular to periplasm), no gene assigned.
- Ethanol [extracellular space] ⇌ Ethanol [periplasm]. Ethanol transport via diffusion (extracellular to periplasm), encoded by WP_076422921.1 or WP_083674229.1.
- Fe2+ [extracellular space] ⇌ Fe2+ [periplasm]. Iron (II) transport via diffusion (extracellular to periplasm), encoded by WP_076422921.1 or WP_083674229.1.
- Fe3+ [extracellular space] ⇌ Fe3+ [periplasm]. Iron (III) transport via diffusion (extracellular to periplasm), encoded by WP_076422921.1 or WP_083674229.1.
- Formate [extracellular space] ⇌ Formate [periplasm]. Formate transport via diffusion (extracellular to periplasm), encoded by WP_076422921.1 or WP_083674229.1.
- D-Fructose [extracellular space] ⇌ D-Fructose [periplasm]. D-fructose transport via diffusion (extracellular to periplasm), no gene assigned.
- Sn-Glycero-3-phosphoethanolamine [extracellular space] ⇌ Sn-Glycero-3-phosphoethanolamine [periplasm]. Glycero-3-phosphoethanolamine transport via diffusion (extracellular to periplasm), no gene assigned.
- Glycerophosphoglycerol [extracellular space] ⇌ Glycerophosphoglycerol [periplasm]. Glycerophoglycerol transport via diffusion (extracellular to periplasm), no gene assigned.
- D-Galacturonate [extracellular space] ⇌ D-Galacturonate [periplasm]. D-galacturonate transport via diffusion (extracellular to periplasm), encoded by WP_076422921.1 or WP_083674229.1.
- D-Gluconate [extracellular space] ⇌ D-Gluconate [periplasm]. D-gluconate transport via diffusion (extracellular to periplasm), no gene assigned.
- D-Glucose [extracellular space] ⇌ D-Glucose [periplasm]. Glucose transport via diffusion (extracellular to periplasm), no gene assigned.
- D-Glucuronate [extracellular space] ⇌ D-Glucuronate [periplasm]. D-glucuronat transport via diffusion (extracellular to periplasm), encoded by WP_076422921.1 or WP_083674229.1.
- L-Glutamine [extracellular space] ⇌ L-Glutamine [periplasm]. L-glutamine transport via diffusion (extracellular to periplasm), no gene assigned.
- Glycerol 3-phosphate [extracellular space] ⇌ Glycerol 3-phosphate [periplasm]. Glycerol-3-phosphate transport via diffusion (extracellular to periplasm), no gene assigned.
- Glycerol [extracellular space] ⇌ Glycerol [periplasm]. Glycerol transport via diffusion (extracellular to periplasm), encoded by WP_076422921.1 or WP_083674229.1.
- Reduced glutathione [extracellular space] ⇌ Reduced glutathione [periplasm]. Glutathione transport via diffusion (extracellular to periplasm), no gene assigned.
- H2O [extracellular space] ⇌ H2O [periplasm]. H2O transport via diffusion (extracellular to periplasm), encoded by WP_076421286.1 or WP_076422921.1 or WP_083674229.1 (can also be spontaneous).
- H2 [extracellular space] ⇌ H2 [periplasm]. Hydrogen transport via diffusion (extracellular to periplasm), encoded by WP_076422921.1 or WP_083674229.1.
- H+ [extracellular space] ⇌ H+ [periplasm]. Proton transport via diffusion (extracellular to periplasm), encoded by WP_076422921.1 or WP_083674229.1.
- Hexanoate (n-C6:0) [extracellular space] ⇌ Hexanoate (n-C6:0) [periplasm]. Hexanoate transport via diffusion (extracellular to periplasm), no gene assigned.
- Hypoxanthine [extracellular space] ⇌ Hypoxanthine [periplasm]. Hypoxanthine transport via diffusion (extracellular to periplasm), encoded by WP_076422921.1 or WP_083674229.1.
- L-Isoleucine [extracellular space] ⇌ L-Isoleucine [periplasm]. L-isoleucine transport via diffusion (extracellular to periplasm), encoded by WP_076422921.1 or WP_083674229.1.
- Myo-Inositol [extracellular space] ⇌ Myo-Inositol [periplasm]. Inositol transport via diffusion (extracellular to periplasm), no gene assigned.
- Potassium [extracellular space] ⇌ Potassium [periplasm]. Potassium transport via diffusion (extracellular to periplasm), encoded by WP_076422921.1 or WP_083674229.1.
- L-alanine-D-glutamate [extracellular space] ⇌ L-alanine-D-glutamate [periplasm]. L-alanyl-D-glutamate transport via diffusion (extracellular to periplasm), no gene assigned.
- L-alanine-L-glutamate [extracellular space] ⇌ L-alanine-L-glutamate [periplasm]. L-alanyl-L-glutamate transport via diffusion (extracellular to periplasm), no gene assigned.
- L-Leucine [extracellular space] ⇌ L-Leucine [periplasm]. L-leucine transport via diffusion (extracellular to periplasm), encoded by WP_076422921.1 or WP_083674229.1.
- Melibiose [extracellular space] ⇌ Melibiose [periplasm]. Melibiose transport via diffusion (extracellular to periplasm), no gene assigned.
- Methanol [extracellular space] ⇌ Methanol [periplasm]. Methanol transport via diffusion (extracellular to periplasm), encoded by WP_076422921.1 or WP_083674229.1.
- Magnesium [extracellular space] ⇌ Magnesium [periplasm]. Magnesium (Mg+2) transport via diffusion (extracellular to periplasm), encoded by WP_076422921.1 or WP_083674229.1.
- Mn2+ [extracellular space] ⇌ Mn2+ [periplasm]. Manganese (Mn+2) transport via diffusion (extracellular to periplasm), encoded by WP_076422921.1 or WP_083674229.1.
- Nitrous oxide [extracellular space] ⇌ Nitrous oxide [periplasm]. Nitrious oxide transport via diffusion (extracellular to periplasm), no gene assigned.
- Sodium [extracellular space] ⇌ Sodium [periplasm]. Sodium transport via diffusion (extracellular to periplasm), encoded by WP_076422921.1 or WP_083674229.1.
- Ammonium [extracellular space] ⇌ Ammonium [periplasm]. Ammonia transport via diffusion (extracellular to periplasm), encoded by WP_076422921.1 or WP_083674229.1 (can also be spontaneous).
- Nickel [extracellular space] ⇌ Nickel [periplasm]. Nickel transport via diffusion (extracellular to periplasm), encoded by WP_076422921.1 or WP_083674229.1.
- Nitrite [extracellular space] ⇌ Nitrite [periplasm]. Nitrite transport via diffusion (extracellular to periplasm), encoded by WP_076422921.1 or WP_083674229.1.
- Nitrate [extracellular space] ⇌ Nitrate [periplasm]. Nitrate transport via diffusion (extracellular to periplasm), encoded by WP_076422921.1 or WP_083674229.1.
- Nitric oxide [extracellular space] ⇌ Nitric oxide [periplasm]. Nitric oxide transport via diffusion (extracellular to periplasm), no gene assigned.
- Octanoate (n-C8:0) [extracellular space] ⇌ Octanoate (n-C8:0) [periplasm]. Octanoate transport via diffusion (extracellular to periplasm), no gene assigned.
- Phosphate [extracellular space] ⇌ Phosphate [periplasm]. Phosphate transport via diffusion (extracellular to periplasm), encoded by WP_076422921.1 or WP_083674229.1.
- Propionate (n-C3:0) [extracellular space] ⇌ Propionate (n-C3:0) [periplasm]. Propionate transport via diffusion, encoded by WP_076422921.1 or WP_083674229.1.
- L-Prolinylglycine [extracellular space] ⇌ L-Prolinylglycine [periplasm]. L-Prolinylglycine transport via diffusion (extracellular to periplasm), no gene assigned.
- Pyruvate [extracellular space] ⇌ Pyruvate [periplasm]. Pyruvate transport via diffusion (extracellular to periplasm), encoded by WP_076422921.1 or WP_083674229.1.
- Raffinose [extracellular space] ⇌ Raffinose [periplasm]. Raffinose transport transport via diffusion extracellular to periplasm, encoded by WP_076421825.1.
- Sulfate [extracellular space] ⇌ Sulfate [periplasm]. Sulfate transport via diffusion (extracellular to periplasm), encoded by WP_076422921.1 or WP_083674229.1.
- Taurine [extracellular space] ⇌ Taurine [periplasm]. Taurine transport via diffusion (extracellular to periplasm), encoded by WP_076422921.1 or WP_083674229.1.
- Trehalose [extracellular space] ⇌ Trehalose [periplasm]. Trehalose transport via diffusion (extracellular to periplasm), no gene assigned.
- UMP [extracellular space] ⇌ UMP [periplasm]. UMP transport via diffusion (extracellular to periplasm), no gene assigned.
- L-Valine [extracellular space] ⇌ L-Valine [periplasm]. L-valine transport via diffusion (extracellular to periplasm), encoded by WP_076422921.1 or WP_083674229.1.
- D-Xylose [extracellular space] ⇌ D-Xylose [periplasm]. D-xylose transport via diffusion (extracellular to periplasm), no gene assigned.
- Zinc [extracellular space] ⇌ Zinc [periplasm]. Zinc (Zn+2) transport via diffusion (extracellular to periplasm), encoded by WP_076422921.1 or WP_083674229.1.

Genes: WP_076422921.1, WP_083674229.1, WP_076421825.1, WP_076421286.1

Subsystem: Transport, Outer Membrane Porin